Pyruvate metabolism - Candidatus Planktophila sulfonica
KEGG pathway psuf00620
Organism: Candidatus Planktophila sulfonica (Prokaryotes > Bacteria > Actinomycetota > Planktophila)
The steps and any description are KEGG's general ones. This genome's genes are matched to them by orthology.
Class: Metabolism > Carbohydrate metabolism

## Pyruvate oxidation, pyruvate => acetyl-CoA (module M00307, complete in this genome)
1. Pyruvate + Thiamin diphosphate => 2-(alpha-Hydroxyethyl)thiamine diphosphate. Pyruvate + Thiamin diphosphate <=> 2-(alpha-Hydroxyethyl)thiamine diphosphate + CO2 (R00014, EC 1.2.4.1). Catalysed by pyruvate dehydrogenase E1 component: A1sIA56_01375.
2. 2-(alpha-Hydroxyethyl)thiamine diphosphate + Enzyme N6-(lipoyl)lysine <=> [Dihydrolipoyllysine-residue acetyltransferase] S-acetyldihydrolipoyllysine + Thiamin diphosphate (R03270, EC 1.2.4.1). Catalysed by pyruvate dehydrogenase E1 component: A1sIA56_01375.
3. [Dihydrolipoyllysine-residue acetyltransferase] S-acetyldihydrolipoyllysine <=> Acetyl-CoA + Enzyme N6-(dihydrolipoyl)lysine. Acetyl-CoA + Enzyme N6-(dihydrolipoyl)lysine <=> CoA + [Dihydrolipoyllysine-residue acetyltransferase] S-acetyldihydrolipoyllysine (R02569, EC 2.3.1.12). Catalysed by pyruvate dehydrogenase E2 component (dihydrolipoyllysine-residue acetyltransferase): A1sIA56_03900.
Alternative to steps 1-3: Pyruvate => Acetyl-CoA. Pyruvate + CoA + NAD+ <=> Acetyl-CoA + CO2 + NADH + H+ (R00209, EC 1.2.1.104). Catalysed by pyruvate dehydrogenase E1 component: A1sIA56_01375; dihydrolipoyl dehydrogenase: A1sIA56_03895; pyruvate dehydrogenase E2 component (dihydrolipoyllysine-residue acetyltransferase): A1sIA56_03900.
4. Enzyme N6-(dihydrolipoyl)lysine <=> Enzyme N6-(lipoyl)lysine. Enzyme N6-(dihydrolipoyl)lysine + NAD+ <=> Enzyme N6-(lipoyl)lysine + NADH + H+ (R07618, EC 1.8.1.4). Catalysed by dihydrolipoyl dehydrogenase: A1sIA56_03895.

## CAM (Crassulacean acid metabolism), dark (module M00168, complete in this genome)
1. Phosphoenolpyruvate + CO2 => Oxaloacetate. Orthophosphate + Oxaloacetate <=> H2O + Phosphoenolpyruvate + CO2 (R00345, EC 4.1.1.31). Catalysed by phosphoenolpyruvate carboxylase: A1sIA56_00675.
2. Oxaloacetate <=> (S)-Malate. (S)-Malate + NAD+ <=> Oxaloacetate + NADH + H+ (R00342, EC 1.1.1.37). Catalysed by malate dehydrogenase: A1sIA56_05265.

## Further reactions
Phosphoenolpyruvate => Pyruvate. ATP + Pyruvate <=> ADP + Phosphoenolpyruvate (R00200, EC 2.7.1.40). Catalysed by pyruvate kinase: A1sIA56_02865.
Acetate <=> Acetyl adenylate. ATP + Acetate <=> Diphosphate + Acetyl adenylate (R00316, EC 6.2.1.1). Catalysed by acetyl-CoA synthetase: A1sIA56_06320.
Acetyl adenylate <=> Acetyl-CoA. Acetyl adenylate + CoA <=> AMP + Acetyl-CoA (R00236, EC 6.2.1.1). Catalysed by acetyl-CoA synthetase: A1sIA56_06320.
(S)-Malate <=> Pyruvate. (S)-Malate + NAD+ <=> Pyruvate + CO2 + NADH + H+ (R00214, EC 1.1.1.38). Catalysed by malate dehydrogenase (oxaloacetate-decarboxylating): A1sIA56_06440.
Acetyl-CoA => Malonyl-CoA. ATP + Acetyl-CoA + HCO3- <=> ADP + Orthophosphate + Malonyl-CoA (R00742, EC 6.4.1.2). Catalysed by acetyl-CoA/propionyl-CoA/long-chain acyl-CoA carboxylase, biotin carboxylase, biotin carboxyl carrier protein: A1sIA56_05180; acetyl-CoA/propionyl-CoA carboxylase carboxyl transferase subunit: A1sIA56_01865.
Acetyl-CoA => alpha-Isopropylmalate. alpha-Isopropylmalate + CoA <=> Acetyl-CoA + 3-Methyl-2-oxobutanoic acid + H2O (R01213, EC 2.3.3.13). Catalysed by 2-isopropylmalate synthase: A1sIA56_01665, A1sIA56_04540.
(R)-Lactate => Pyruvate. (R)-Lactate + 2 Ferricytochrome c <=> Pyruvate + 2 Ferrocytochrome c + 2 H+ (R00197, EC 1.1.2.4). Catalysed by D-lactate dehydrogenase (cytochrome): A1sIA56_02045.
Phosphoenolpyruvate => Pyruvate. Nucleoside triphosphate + Pyruvate <=> NDP + Phosphoenolpyruvate (R02320, EC 2.7.1.40). Catalysed by pyruvate kinase: A1sIA56_02865.
(S)-Malate <=> Fumarate. (S)-Malate <=> Fumarate + H2O (R01082, EC 4.2.1.2). Catalysed by fumarate hydratase, class I: A1sIA56_00775.
Ethanol <=> Acetaldehyde. Ethanol + NADP+ <=> Acetaldehyde + NADPH + H+ (R00746, EC 1.1.1.2). Catalysed by alcohol dehydrogenase (NADP+): A1sIA56_03370.
(R)-S-Lactoylglutathione => (R)-Lactate. (R)-S-Lactoylglutathione + H2O <=> Glutathione + (R)-Lactate (R01736, EC 3.1.2.6). Catalysed by hydroxyacylglutathione hydrolase: A1sIA56_03575.

## Other genes on the map
A1sIA56_06695: L-lactate dehydrogenase (cytochrome) [K29125; EC 1.1.5.15]

## Modules complete in this genome
CAM (Crassulacean acid metabolism), dark (M00168)
Pyruvate oxidation, pyruvate => acetyl-CoA (M00307)
